superpathay of heme b biosynthesis from glutamate

Organism: Boechera stricta
Source: BstrictaCyc enzyme list, placed on PMN pathways by enzyme name (computationally predicted pathway/genome database)

Identifier: PWY-5918
Pathway class: Heme b Biosynthesis
Sub-pathways: heme b biosynthesis I (aerobic); tetrapyrrole biosynthesis I (from glutamate)
Linked pathways: L-glutamate -> L-glutamate Biosynthesis
Evidence in the reference record: computational

Summary (from the reference record of this pathway):
Heme (protoheme, heme b) is an iron-containing prosthetic group found in many essential proteins including cytochromes and heme-containing globins. In addition to its role in oxidative metabolism, heme also functions as a regulatory molecule in transcription, translation, protein targeting, protein stability, and cellular differentiation. Heme is a porphyrin member of the cyclic tetrapyrroles. Even though it is biosynthesized as protoheme, different derivatives of protoheme can be formed that differ in modifications to the porphyrin ring, including how it is bound to the protein, such as heme o, heme a, heme c, and heme d. The protoheme biosynthetic pathway shown here is found in some bacteria (including Escherichia coli), archaea, and plants. In these organisms the tetrapyrrole biosynthesis pathway starts with glutamate (see above and tetrapyrrole biosynthesis I (from glutamate)). In many other organisms, including animals, fungi, apicomplexan protozoa (such as the malaria parasite Plasmodium falciparum [PMID 15144063]), and members of the α-proteobacteria, the tetrapyrrole biosynthesis pathway starts with glycine and succinyl-CoA. Both the glycine and glutamate pathways are present in the chloroplast-containing Euglena gracilis (reviewed in [PMID 13680202, 15576047, 12051904, 16093570]).

Reaction steps:
[tetrapyrrole biosynthesis I (from glutamate)]
1. a tRNAglu + L-glutamate + ATP => an L-glutamyl-[tRNAGlu] + diphosphate + AMP (EC 6.1.1.17; GLURS-RXN)
   no enzyme is linked to this step in the database
2. an L-glutamyl-[tRNAGlu] + NADPH + H+ => (S)-4-amino-5-oxopentanoate + NADP+ + a tRNAglu (EC 1.2.1.70; GLUTRNAREDUCT-RXN)
   enzyme: glutamyl-tRNA reductase, encoded by Bostr.24482s0002, Bostr.10040s0348, Bostr.13671s0491
3. (S)-4-amino-5-oxopentanoate => 5-aminolevulinate (EC 5.4.3.8; GSAAMINOTRANS-RXN)
   enzyme: glutamate-1-semialdehyde aminotransferase, encoded by Bostr.18473s0078, Bostr.0568s0451
4. 2 5-aminolevulinate => H+ + 2 H2O + porphobilinogen (EC 4.2.1.24; PORPHOBILSYNTH-RXN)
   enzyme: porphobilinogen synthase, encoded by Bostr.12302s0080, Bostr.10273s0392
5. 4 porphobilinogen + H2O => preuroporphyrinogen + 4 ammonium (EC 2.5.1.61; OHMETHYLBILANESYN-RXN)
   enzyme: hydroxymethylbilane synthase, encoded by Bostr.13129s0136
6. preuroporphyrinogen => uroporphyrinogen-III + H2O (EC 4.2.1.75; UROGENIIISYN-RXN)
   enzyme: uroporphyrinogen-III synthase, encoded by Bostr.20332s0003
[heme b biosynthesis I (aerobic)]
7. uroporphyrinogen-III + 4 H+ => coproporphyrinogen III + 4 CO2 (EC 4.1.1.37; UROGENDECARBOX-RXN)
   enzyme: uroporphyrinogen decarboxylase, encoded by Bostr.28625s0214, Bostr.23794s0010
8. coproporphyrinogen III + dioxygen + 2 H+ => protoporphyrinogen IX + 2 CO2 + 2 H2O (EC 1.3.3.3; RXN0-1461)
   enzyme: coproporphyrinogen III oxidase, encoded by Bostr.2983s0121, Bostr.26675s0404
9. protoporphyrinogen IX + 3 dioxygen => protoporphyrin IX + 3 hydrogen peroxide (EC 1.3.3.4; PROTOPORGENOXI-RXN)
   enzyme: protoporphyrinogen oxidase, encoded by Bostr.4825s0006, Bostr.2902s0158
10. protoporphyrin IX + Fe2+ => protoheme + 2 H+ (EC 4.98.1.1; PROTOHEMEFERROCHELAT-RXN; location: periplasm (sensu Gram-negative Bacteria), cytosol)
   enzyme: ferrochelatase, encoded by Bostr.24513s0200, Bostr.29827s0216

Genes (17): Bostr.24482s0002, Bostr.10040s0348, Bostr.13671s0491, Bostr.18473s0078, Bostr.0568s0451, Bostr.12302s0080, Bostr.10273s0392, Bostr.13129s0136, Bostr.20332s0003, Bostr.28625s0214, Bostr.23794s0010, Bostr.2983s0121, Bostr.26675s0404, Bostr.4825s0006, Bostr.2902s0158, Bostr.24513s0200, Bostr.29827s0216
